Lipopolysaccharide biosynthesis - Avibacterium volantium
KEGG pathway avt00540
Organism: Avibacterium volantium (Prokaryotes > Bacteria > other Gammaproteobacteria > Avibacterium)
Derived from the reference map by orthology, which does not show that the pathway is active here.
Class: Metabolism > Glycan biosynthesis and metabolism

[KDO2-lipid A biosynthesis, Raetz pathway, LpxL-LpxM type (module M00060, complete in this genome)]
Step 1: UDP-N-acetyl-alpha-D-glucosamine => UDP-3-O-(3-hydroxytetradecanoyl)-N-acetylglucosamine. (3R)-3-Hydroxytetradecanoyl-[acyl-carrier protein] + UDP-N-acetyl-alpha-D-glucosamine <=> Acyl-carrier protein + UDP-3-O-(3-hydroxytetradecanoyl)-N-acetylglucosamine (R04567, EC 2.3.1.129). Catalysed by UDP-N-acetylglucosamine acyltransferase: lpxA (NCTC3438_00889).
Step 2: UDP-3-O-(3-hydroxytetradecanoyl)-N-acetylglucosamine => UDP-3-O-(3-hydroxytetradecanoyl)-D-glucosamine. UDP-3-O-(3-hydroxytetradecanoyl)-N-acetylglucosamine + H2O <=> UDP-3-O-(3-hydroxytetradecanoyl)-D-glucosamine + Acetate (R04587, EC 3.5.1.108). Catalysed by UDP-3-O-[3-hydroxymyristoyl] N-acetylglucosamine deacetylase: lpxC (NCTC3438_00987).
Step 3: UDP-3-O-(3-hydroxytetradecanoyl)-D-glucosamine => UDP-2,3-bis(3-hydroxytetradecanoyl)glucosamine. UDP-3-O-(3-hydroxytetradecanoyl)-D-glucosamine + (3R)-3-Hydroxytetradecanoyl-[acyl-carrier protein] <=> UDP-2,3-bis(3-hydroxytetradecanoyl)glucosamine + Acyl-carrier protein (R04550, EC 2.3.1.191). Catalysed by UDP-3-O-[3-hydroxymyristoyl] glucosamine N-acyltransferase: lpxD (NCTC3438_00887).
Step 4: UDP-2,3-bis(3-hydroxytetradecanoyl)glucosamine => Lipid X. UDP-2,3-bis(3-hydroxytetradecanoyl)glucosamine + H2O <=> UMP + Lipid X (R04549, EC 3.6.1.54). Catalysed by UDP-2,3-diacylglucosamine hydrolase: lpxH (NCTC3438_00877).
Step 5: UDP-2,3-bis(3-hydroxytetradecanoyl)glucosamine + Lipid X => Lipid A disaccharide. UDP-2,3-bis(3-hydroxytetradecanoyl)glucosamine + Lipid X <=> UDP + Lipid A disaccharide (R04606, EC 2.4.1.182). Catalysed by lipid-A-disaccharide synthase: lpxB (NCTC3438_00890).
Step 6: Lipid A disaccharide => 2,3,2'3'-Tetrakis(3-hydroxytetradecanoyl)-D-glucosaminyl-1,6-beta-D-glucosamine 1,4'-bisphosphate. ATP + Lipid A disaccharide <=> ADP + 2,3,2'3'-Tetrakis(3-hydroxytetradecanoyl)-D-glucosaminyl-1,6-beta-D-glucosamine 1,4'-bisphosphate (R04657, EC 2.7.1.130). Catalysed by tetraacyldisaccharide 4'-kinase: lpxK (NCTC3438_01685).
Step 7: 2,3,2'3'-Tetrakis(3-hydroxytetradecanoyl)-D-glucosaminyl-1,6-beta-D-glucosamine 1,4'-bisphosphate => 3-Deoxy-D-manno-octulosonyl-lipid IV(A). 2,3,2'3'-Tetrakis(3-hydroxytetradecanoyl)-D-glucosaminyl-1,6-beta-D-glucosamine 1,4'-bisphosphate + CMP-3-deoxy-D-manno-octulosonate <=> 3-Deoxy-D-manno-octulosonyl-lipid IV(A) + CMP (R04658, EC 2.4.99.12). Catalysed by 3-deoxy-D-manno-octulosonic-acid transferase: waaA (NCTC3438_00251).
Step 8: 3-Deoxy-D-manno-octulosonyl-lipid IV(A) => KDO2-lipid IVA. 3-Deoxy-D-manno-octulosonyl-lipid IV(A) + CMP-3-deoxy-D-manno-octulosonate <=> KDO2-lipid IVA + CMP (R05074, EC 2.4.99.13). Catalysed by 3-deoxy-D-manno-octulosonic-acid transferase: waaA.
Step 9: KDO2-lipid IVA => Lauroyl-KDO2-lipid IV(A). Dodecanoyl-[acyl-carrier protein] + KDO2-lipid IVA <=> Lauroyl-KDO2-lipid IV(A) + Acyl-carrier protein (R05146, EC 2.3.1.241). Catalysed by Kdo2-lipid IVA lauroyltransferase/acyltransferase: htrB (NCTC3438_01159).
Step 10: Lauroyl-KDO2-lipid IV(A) => KDO2-lipid A. Tetradecanoyl-[acp] + Lauroyl-KDO2-lipid IV(A) <=> KDO2-lipid A + Acyl-carrier protein (R05075, EC 2.3.1.243). Catalysed by lauroyl-Kdo2-lipid IVA myristoyltransferase: msbB (NCTC3438_01132).

[Further reactions]
1-Dephospho-KDO2-lipid A => 1-PEtN-KDO2-lipid A. Phosphatidylethanolamine + 1-Dephospho-KDO2-lipid A <=> Diacylglycerol + 1-PEtN-KDO2-lipid A (R12202, EC 2.7.8.43). Catalysed by lipid A ethanolaminephosphotransferase: eptA (NCTC3438_00838).
3-Deoxy-D-manno-octulosonyl-lipid IV(A) => 4-O-Phospho-alpha-Kdo-(2->6)-lipid IVA. 3-Deoxy-D-manno-octulosonyl-lipid IV(A) + ATP <=> 4-O-Phospho-alpha-Kdo-(2->6)-lipid IVA + ADP (R09767, EC 2.7.1.166). Catalysed by 3-deoxy-D-manno-octulosonic acid kinase: kdkA_1 (NCTC3438_00405).
(9Z)-Hexadec-9-enoyl-KDO2-lipid IV(A) => Palmitoleoyl-myristoyl-KDO2-lipid A. Tetradecanoyl-[acp] + (9Z)-Hexadec-9-enoyl-KDO2-lipid IV(A) <=> Palmitoleoyl-myristoyl-KDO2-lipid A + Acyl-carrier protein (R12197, EC 2.3.1.243). Catalysed by lauroyl-Kdo2-lipid IVA myristoyltransferase: msbB.
KDO2-lipid A => KDO2-lipid A 1-(2-aminoethyl diphosphate). Phosphatidylethanolamine + KDO2-lipid A <=> Diacylglycerol + KDO2-lipid A 1-(2-aminoethyl diphosphate) (R11555, EC 2.7.8.43). Catalysed by lipid A ethanolaminephosphotransferase: eptA.
KDO2-lipid A 1-(2-aminoethyl diphosphate) => KDO2-lipid A 1,4'-bis(2-aminoethyl diphosphate). Phosphatidylethanolamine + KDO2-lipid A 1-(2-aminoethyl diphosphate) <=> Diacylglycerol + KDO2-lipid A 1,4'-bis(2-aminoethyl diphosphate) (R11557, EC 2.7.8.43). Catalysed by lipid A ethanolaminephosphotransferase: eptA.
D-Arabinose 5-phosphate => 3-Deoxy-D-manno-octulosonate 8-phosphate. 3-Deoxy-D-manno-octulosonate 8-phosphate + Orthophosphate <=> Phosphoenolpyruvate + D-Arabinose 5-phosphate + H2O (R03254, EC 2.5.1.55). Catalysed by 2-dehydro-3-deoxyphosphooctonate aldolase (KDO 8-P synthase): kdsA (NCTC3438_01321).
3-Deoxy-D-manno-octulosonate 8-phosphate => 3-Deoxy-D-manno-octulosonate. 3-Deoxy-D-manno-octulosonate 8-phosphate + H2O <=> 3-Deoxy-D-manno-octulosonate + Orthophosphate (R03350, EC 3.1.3.45). Catalysed by 3-deoxy-D-manno-octulosonate 8-phosphate phosphatase (KDO 8-P phosphatase): NCTC3438_01409.
3-Deoxy-D-manno-octulosonate => CMP-3-deoxy-D-manno-octulosonate. CTP + 3-Deoxy-D-manno-octulosonate <=> Diphosphate + CMP-3-deoxy-D-manno-octulosonate (R03351, EC 2.7.7.38). Catalysed by 3-deoxy-manno-octulosonate cytidylyltransferase (CMP-KDO synthetase): kdsB (NCTC3438_01683).
Sedoheptulose 7-phosphate <=> D-glycero-beta-D-manno-Heptose 7-phosphate (R05645, EC 5.3.1.28). Catalysed by D-sedoheptulose 7-phosphate isomerase: gmhA (NCTC3438_02148).
D-glycero-beta-D-manno-Heptose 7-phosphate => D-glycero-beta-D-manno-Heptose 1,7-bisphosphate. ATP + D-glycero-beta-D-manno-Heptose 7-phosphate <=> ADP + D-glycero-beta-D-manno-Heptose 1,7-bisphosphate (R05646, EC 2.7.1.167). Catalysed by D-beta-D-heptose 7-phosphate kinase / D-beta-D-heptose 1-phosphate adenosyltransferase: hldE (NCTC3438_01160).
D-glycero-beta-D-manno-Heptose 1,7-bisphosphate => D-glycero-beta-D-manno-Heptose 1-phosphate. D-glycero-beta-D-manno-Heptose 1,7-bisphosphate + H2O <=> D-glycero-beta-D-manno-Heptose 1-phosphate + Orthophosphate (R05647, EC 3.1.3.82). Catalysed by D-glycero-D-manno-heptose 1,7-bisphosphate phosphatase: gmhB (NCTC3438_00495).
D-glycero-beta-D-manno-Heptose 1-phosphate => ADP-D-glycero-beta-D-manno-heptose. ATP + D-glycero-beta-D-manno-Heptose 1-phosphate <=> Diphosphate + ADP-D-glycero-beta-D-manno-heptose (R05644, EC 2.7.7.70). Catalysed by D-beta-D-heptose 7-phosphate kinase / D-beta-D-heptose 1-phosphate adenosyltransferase: hldE.
ADP-D-glycero-beta-D-manno-heptose <=> ADP-L-glycero-beta-D-manno-heptose (R05176, EC 5.1.3.20). Catalysed by ADP-L-glycero-D-manno-heptose 6-epimerase: hldD (NCTC3438_00415).
Sedoheptulose 7-phosphate <=> D-glycero-alpha-D-manno-Heptose 7-phosphate (R09769, EC 5.3.1.28). Catalysed by D-sedoheptulose 7-phosphate isomerase: gmhA.
D-glycero-alpha-D-manno-Heptose 1,7-bisphosphate => D-glycero-alpha-D-manno-Heptose 1-phosphate. D-glycero-alpha-D-manno-Heptose 1,7-bisphosphate + H2O <=> D-glycero-alpha-D-manno-Heptose 1-phosphate + Orthophosphate (R09771, EC 3.1.3.83). Catalysed by D-glycero-D-manno-heptose 1,7-bisphosphate phosphatase: gmhB.
Octadecanoyl-[acyl-carrier protein] + H. pylori KDO2-lipid IVA <=> Stearoyl-KDO2-lipid IVA + Acyl-carrier protein (R12193, EC 2.3.1.-). Catalysed by Kdo2-lipid IVA lauroyltransferase/acyltransferase: htrB.
D-Arabinose 5-phosphate <=> D-Ribulose 5-phosphate (R01530, EC 5.3.1.13). Catalysed by arabinose-5-phosphate isomerase: kpsF (NCTC3438_01410).
3-Deoxy-D-manno-octulosonyl-lipid IV(A) + CMP-3-deoxy-D-manno-octulosonate <=> Di[3-deoxy-D-manno-octulosonyl]-lipid IV(A) + CMP (R06285, EC 2.4.99.13). Catalysed by 3-deoxy-D-manno-octulosonic-acid transferase: waaA.

[Other genes on the map]
rfaC (NCTC3438_00417): Lipopolysaccharide heptosyltransferase 1 [K02841; EC 2.4.99.23]
rfaF (NCTC3438_00416): ADP-heptose--LPS heptosyltransferase 2 [K02843; EC 2.4.99.24]
NCTC3438_00650: Lipid A core - O-antigen ligase and related enzymes [K02847; EC 2.4.99.26]
NCTC3438_01776: Lipid A core - O-antigen ligase and related enzymes [K02847; EC 2.4.99.26]

[Modules complete in this genome]
KDO2-lipid A biosynthesis, Raetz pathway, LpxL-LpxM type (M00060)
